Organism: Derxia gummosa DSM 723. Proteins placed by automatic annotation (unreviewed entries).

Sub-pathway: thiamine phosphate from 4-amino-2-methyl-5-diphosphomethylpyrimidine and 4-methyl-5-(2-phosphoethyl)-thiazole
Step 1 of 1: thiamine phosphate synthase (EC 2.5.1.3). Genes: thiE (A0A8B6XA97)
  2-[(2R,5Z)-2-carboxy-4-methylthiazol-5(2H)-ylidene]ethyl phosphate + 4-amino-2-methyl-5-(diphosphooxymethyl)pyrimidine + 2 H(+) = thiamine phosphate + CO2 + diphosphate [RHEA:47844]
  2-(2-carboxy-4-methylthiazol-5-yl)ethyl phosphate + 4-amino-2-methyl-5-(diphosphooxymethyl)pyrimidine + 2 H(+) = thiamine phosphate + CO2 + diphosphate [RHEA:47848]
  4-methyl-5-(2-phosphooxyethyl)-thiazole + 4-amino-2-methyl-5-(diphosphooxymethyl)pyrimidine + H(+) = thiamine phosphate + diphosphate [RHEA:22328]

Sub-pathway: thiamine diphosphate from thiamine phosphate
Step 1 of 1: thiamine-phosphate kinase (EC 2.7.4.16). Genes: thiL (A0A8B6X858)
  thiamine phosphate + ATP = thiamine diphosphate + ADP [RHEA:15913]

Not placed at a step:
Member: phosphomethylpyrimidine synthase (EC 4.1.99.17). Genes: thiC (A0A8B6X293)
  5-amino-1-(5-phospho-beta-D-ribosyl)imidazole + S-adenosyl-L-methionine = 4-amino-2-methyl-5-(phosphooxymethyl)pyrimidine + CO + 5'-deoxyadenosine + formate + L-methionine + 3 H(+) [RHEA:24840]
Member: thiazole synthase (EC 2.8.1.10). Genes: thiG (A0A8B6X2H6)
  [ThiS sulfur-carrier protein]-C-terminal-Gly-aminoethanethioate + 2-iminoacetate + 1-deoxy-D-xylulose 5-phosphate = [ThiS sulfur-carrier protein]-C-terminal Gly-Gly + 2-[(2R,5Z)-2-carboxy-4-methylthiazol-5(2H)-ylidene]ethyl phosphate + 2 H2O + H(+) [RHEA:26297]
Other members. Genes: thiD (A0A8B6X5N8)

Pathway: thiamine diphosphate biosynthesis (cofactor biosynthesis) in Derxia gummosa DSM 723.
